EMBL GEMs Prochlorococcus marinus str MIT 9313 MIT9313: Inorganic Ion Transport and Metabolism
Organism: Prochlorococcus marinus str MIT 9313 MIT9313
18 reactions and 19 genes.
The model file names no subsystems; reactions are grouped by the subsystem or pathway that their identifiers have in BiGG, VMH, KEGG or MetaCyc, so a group may be only a fragment of its pathway.

- Calcium [cytosol] + Sodium [periplasm] ⇌ Sodium [cytosol] + Calcium [periplasm]. Calcium / sodium antiporter (1:1), encoded by WP_011129848.1.
- H+ [cytosol] + 2 Chloride [periplasm] → 2 Chloride [cytosol] + H+ [periplasm]. Chloride transport out via proton antiport (2:1) (periplasm), encoded by WP_011131614.1.
- Co2+ [periplasm] → Co2+ [cytosol]. Cobalt transport in via permease (no H+), no gene assigned.
- ATP [cytosol] + H2O [cytosol] + Fe2+ [periplasm] → ADP [cytosol] + Fe2+ [cytosol] + H+ [cytosol] + Phosphate [cytosol]. Iron (II) transport via ABC system (periplasm), encoded by WP_011130911.1 or WP_041384903.1.
- ATP [cytosol] + H2O [cytosol] + Fe3+ [periplasm] → ADP [cytosol] + Fe3+ [cytosol] + H+ [cytosol] + Phosphate [cytosol]. Iron (III) transport via ABC system (periplasm to cytoplasm) (EC 3.6.3.30), encoded by WP_011129666.1 and WP_011129880.1 and WP_011130656.1.
- ATP [cytosol] + H2O [cytosol] + Fe-enterobactin [periplasm] → ADP [cytosol] + Fe-enterobactin [cytosol] + H+ [cytosol] + Phosphate [cytosol]. Fe-enterobactin transport via ABC system (periplasm) (EC 3.6.3.34), no gene assigned.
- Flavin adenine dinucleotide reduced + 2 Fe-enterobactin → 2 Enterochelin + Flavin adenine dinucleotide oxidized + 2 Fe2+ + 2 H+ in the cytosol. Fe-enterobactin reduction (Fe(III)-unloading), no gene assigned.
- Enterochelin [periplasm] + H+ [periplasm] → H+ [cytosol] + Enterochelin [extracellular space]. Enterochelin transport (secretion periplasm), no gene assigned.
- H+ [periplasm] + Potassium [periplasm] → H+ [cytosol] + Potassium [cytosol]. Potassium transport in via proton symport (periplasm), encoded by WP_011130700.1 or (WP_011129588.1 and WP_011130995.1 and WP_011130996.1).
- ATP [cytosol] + H2O [cytosol] + Magnesium [periplasm] → ADP [cytosol] + H+ [cytosol] + Magnesium [cytosol] + Phosphate [cytosol]. Magnesium (Mg+2) ABC transporter (ubtake, periplasm) (EC 3.6.3.2), encoded by WP_011129505.1.
- Sodium [cytosol] + H+ [periplasm] → H+ [cytosol] + Sodium [periplasm]. Sodium transport out via proton antiport (cytoplasm to periplasm), encoded by WP_011130677.1 or WP_011131309.1 or WP_080502870.1.
- Ammonium [periplasm] ⇌ Ammonium [cytosol]. Ammonia reversible transport (periplasm), spontaneous (no gene).
- O2 [periplasm] ⇌ O2 [cytosol]. O2 transport via diffusion (periplasm), spontaneous (no gene).
- ATP [cytosol] + H2O [cytosol] + Phosphate [periplasm] → ADP [cytosol] + H+ [cytosol] + 2 Phosphate [cytosol]. Phosphate transport via ABC system (uptake, periplasm) (EC 3.6.3.27), encoded by WP_011130078.1 and WP_011130079.1 and WP_011130080.1 and WP_011130365.1.
- ATP [cytosol] + H2O [cytosol] + Salmochelin-S4-Fe-III [periplasm] → ADP [cytosol] + H+ [cytosol] + Phosphate [cytosol] + Salmochelin-S4-Fe-III [cytosol]. Salmochelin S4 Fe III transport via ABC system periplasm, no gene assigned.
- Flavin adenine dinucleotide reduced + 2 Salmochelin-S4-Fe-III → Flavin adenine dinucleotide oxidized + 2 Fe2+ + 2 H+ + 2 Salmochelin-S4 in the cytosol. Salmochelin S4 Fe III reduction Fe III unloading, no gene assigned.
- H+ [periplasm] + Salmochelin-S4 [periplasm] → H+ [cytosol] + Salmochelin-S4 [extracellular space]. Salmochelin S4 transport secretion periplasm, no gene assigned.
- H+ [periplasm] + Sulfate [periplasm] → H+ [cytosol] + Sulfate [cytosol]. Sulfate transport in via proton symport (periplasm to cytoplasm), no gene assigned.